Pathway: Protein export - Peribacillus psychrosaccharolyticus
KEGG pathway ppsr03060
Organism: Peribacillus psychrosaccharolyticus (Prokaryotes > Bacteria > Bacilli > Peribacillus)
The steps and any description are KEGG's general ones. This genome's genes are matched to them by orthology.
Class: Genetic Information Processing > Folding, sorting and degradation

Genes:
- secY (I6J18_13700): preprotein translocase subunit SecY [K03076]
- secE (I6J18_13875): preprotein translocase subunit SecE [K03073]
- secG (I6J18_16505): preprotein translocase subunit SecG [K03075]
- secDF (I6J18_19320): protein translocase subunit SecDF [K12257]
- yajC (I6J18_19295): preprotein translocase subunit YajC [K03210]
- yidC (I6J18_07905): membrane protein insertase YidC [K03217]
- SpoIIIJ (I6J18_14485): YidC family membrane integrase SpoIIIJ [K03217]
- secA2 (I6J18_15945): accessory Sec system translocase SecA2 [K03070; EC 7.4.2.8]
- secA (I6J18_16225): preprotein translocase subunit SecA [K03070; EC 7.4.2.8]
- ffh (I6J18_06835): signal recognition particle protein [K03106; EC 3.6.5.4]
- ffs (I6J18_14360): signal recognition particle sRNA large type [K01983]
- ftsY (I6J18_06845): signal recognition particle-docking protein FtsY [K03110]
- tatA (I6J18_05445): twin-arginine translocase TatA/TatE family subunit [K03116]
- tatA (I6J18_22205): twin-arginine translocase TatA/TatE family subunit [K03116]
- tatC (I6J18_22210): twin-arginine translocase subunit TatC [K03118]
- lepB (I6J18_03330): signal peptidase I [K03100; EC 3.4.21.89]
- lepB (I6J18_06800): signal peptidase I [K03100; EC 3.4.21.89]
- lepB (I6J18_09830): signal peptidase I [K03100; EC 3.4.21.89]
- lepB (I6J18_18055): signal peptidase I [K03100; EC 3.4.21.89]
- lspA (I6J18_07060): signal peptidase II [K03101; EC 3.4.23.36]
